Organism: Actinidia chinensis
Source: MapMan bin assignment (PLAZA 5.0)

Genes assigned to this bin (2):
- Actinidia21029
- Actinidia25817

MapMan bin: Multi-process regulation > ppGpp (hyperphosphorylated guanylate) signalling > ppGpp hydrolase (RSH1)
Identifier: 27.13.3
Parent bin: Multi-process regulation > ppGpp (hyperphosphorylated guanylate) signalling
